Gluconeogenesis in Mycetomoellerius zeteki

Class: Carbohydrate biosynthesis. Proteins placed by automatic annotation (unreviewed entries).

Member: fructose-bisphosphatase (EC 3.1.3.11). Genes: ALC60_09868 (A0A151WT59)
  beta-D-fructose 1,6-bisphosphate + H2O = beta-D-fructose 6-phosphate + phosphate [RHEA:11064]
Member: triose-phosphate isomerase (EC 5.3.1.1). Genes: ALC60_14464 (A0A151WFE9)
  D-glyceraldehyde 3-phosphate = dihydroxyacetone phosphate [RHEA:18585]
